7-cyano-7-deazaguanine biosynthesis in Xanthomonas albilineans GPE PC73

Class: Purine metabolism. Proteins placed by automatic annotation (unreviewed entries).

Member: 6-carboxytetrahydropterin synthase (EC 4.1.2.50). Genes: ptpS (XALc_2721, D2UFN7)
  7,8-dihydroneopterin 3'-triphosphate + H2O = 6-carboxy-5,6,7,8-tetrahydropterin + triphosphate + acetaldehyde + 2 H(+) [RHEA:27966]
Member: 7-carboxy-7-deazaguanine synthase (EC 4.3.99.3). Genes: NrdG (XALc_2420, D2U9H0)
  6-carboxy-5,6,7,8-tetrahydropterin + H(+) = 7-carboxy-7-carbaguanine + NH4(+) [RHEA:27974]
Member: 7-cyano-7-deazaguanine synthase (EC 6.3.4.20). Genes: exsB (XALc_2419, D2UF37)
  7-carboxy-7-carbaguanine + NH4(+) + 2 ATP = 7-cyano-7-carbaguanine + 2 AMP + 2 diphosphate + 2 H(+) [RHEA:27982]
